Chorismate biosynthesis in Clostridium colicanis DSM 13634

Class: Metabolic intermediate biosynthesis. Proteins placed by automatic annotation (unreviewed entries).

Sub-pathway: chorismate from D-erythrose 4-phosphate and phosphoenolpyruvate
Step 2 of 7: 3-dehydroquinate synthase (EC 4.2.3.4). Genes: aroB (CLCOL_07710, A0A151APP4)
  7-phospho-2-dehydro-3-deoxy-D-arabino-heptonate = 3-dehydroquinate + phosphate [RHEA:21968]
Step 3 of 7: 3-dehydroquinate dehydratase (EC 4.2.1.10). Genes: aroQ (CLCOL_07650, A0A151APG6)
  3-dehydroquinate = 3-dehydroshikimate + H2O [RHEA:21096]
Step 4 of 7: shikimate dehydrogenase (NADP(+)) (EC 1.1.1.25). Genes: aroE (CLCOL_07670, A0A151APH2)
  shikimate + NADP(+) = 3-dehydroshikimate + NADPH + H(+) [RHEA:17737]
Step 5 of 7: shikimate kinase (EC 2.7.1.71). Genes: aroK (CLCOL_07660, A0A151API6)
  shikimate + ATP = 3-phosphoshikimate + ADP + H(+) [RHEA:13121]
Step 6 of 7: 3-phosphoshikimate 1-carboxyvinyltransferase (EC 2.5.1.19). Genes: aroA (CLCOL_07700, A0A151APH7)
  3-phosphoshikimate + phosphoenolpyruvate = 5-O-(1-carboxyvinyl)-3-phosphoshikimate + phosphate [RHEA:21256]
Step 7 of 7: chorismate synthase (EC 4.2.3.5). Genes: aroC (CLCOL_07690, A0A151APH4)
  5-O-(1-carboxyvinyl)-3-phosphoshikimate = chorismate + phosphate [RHEA:21020]
